One subsystem of EMBL GEMs Hippea jasoniae Mar08 272r, a genome-scale metabolic model of Hippea jasoniae Mar08 272r: 96 reactions and 81 genes.
The model file names no subsystems; reactions are grouped by the subsystem or pathway that their identifiers have in BiGG, VMH, KEGG or MetaCyc, so a group may be only a fragment of its pathway.

- 5'-Deoxyadenosine + H2O -> 5'-deoxyribose + Adenine in the cytosol. 5'-deoxyadenosine nuclosidase, no gene assigned.
- 4-amino-4-deoxychorismate -> 4-Aminobenzoate + H+ + Pyruvate in the cytosol. 4-aminobenzoate synthase (EC 4.1.3.38), encoded by WP_051904307.1.
- 4-Aminobenzoate + 6-hydroxymethyl-dihydropterin pyrophosphate -> Dihydropteroate + Diphosphate in the cytosol. Dihydropteroate synthase (EC 2.5.1.15), encoded by WP_084675037.1.
- ATP + Dihydropteroate + L-Glutamate -> ADP + 7,8-Dihydrofolate + H+ + Phosphate in the cytosol. Dihydrofolate synthase (EC 6.3.2.17), encoded by WP_035588162.1 or WP_084675037.1.
- 7,8-Dihydrofolate + H+ + NADPH <-> NADP+ + 5,6,7,8-Tetrahydrofolate in the cytosol. Dihydrofolate reductase (EC 1.5.1.3), no gene assigned.
- Glyceraldehyde 3-phosphate + H+ + Pyruvate -> CO2 + 1-deoxy-D-xylulose 5-phosphate in the cytosol. 1-deoxy-D-xylulose 5-phosphate synthase (EC 2.2.1.7), encoded by WP_035587744.1.
- 1-deoxy-D-xylulose 5-phosphate + H+ + NADPH -> 2-C-methyl-D-erythritol 4-phosphate + NADP+ in the cytosol. 1-deoxy-D-xylulose reductoisomerase (EC 1.1.1.267), encoded by WP_035589224.1.
- 2-C-methyl-D-erythritol 4-phosphate + CTP + H+ -> 4-(cytidine 5'-diphospho)-2-C-methyl-D-erythritol + Diphosphate in the cytosol. 2-C-methyl-D-erythritol 4-phosphate cytidylyltransferase (EC 2.7.7.60), encoded by WP_035588364.1.
- 4-(cytidine 5'-diphospho)-2-C-methyl-D-erythritol + ATP -> 2-phospho-4-(cytidine 5'-diphospho)-2-C-methyl-D-erythritol + ADP + H+ in the cytosol. 4-(cytidine 5'-diphospho)-2-C-methyl-D-erythritol kinase (EC 2.7.1.148), encoded by WP_051904481.1.
- 2-phospho-4-(cytidine 5'-diphospho)-2-C-methyl-D-erythritol -> 2-C-methyl-D-erythritol 2,4-cyclodiphosphate + CMP in the cytosol. 2-C-methyl-D-erythritol 2,4-cyclodiphosphate synthase (EC 4.6.1.12), encoded by WP_035588367.1.
- 2-C-methyl-D-erythritol 2,4-cyclodiphosphate + NADH -> 1-hydroxy-2-methyl-2-(E)-butenyl 4-diphosphate + H2O + NAD+ in the cytosol. 2C-methyl-D-erythritol 2,4 cyclodiphosphate dehydratase, encoded by WP_035589357.1.
- H+ + 1-hydroxy-2-methyl-2-(E)-butenyl 4-diphosphate + NADH -> Dimethylallyl diphosphate + H2O + NAD+ in the cytosol. 1-hydroxy-2-methyl-2-(E)-butenyl 4-diphosphate reductase (dmpp) (EC 1.17.1.2), encoded by WP_035588921.1 or WP_051904541.1.
- Dimethylallyl diphosphate + Isopentenyl diphosphate -> Geranyl diphosphate + Diphosphate in the cytosol. Dimethylallyltranstransferase (EC 2.5.1.1), encoded by WP_035586348.1 or WP_035587291.1.
- Geranyl diphosphate + Isopentenyl diphosphate -> Farnesyl diphosphate + Diphosphate in the cytosol. Geranyltranstransferase (EC 2.5.1.10), encoded by WP_035586348.1.
- Farnesyl diphosphate + 5 Isopentenyl diphosphate -> All-trans-Octaprenyl diphosphate + 5 Diphosphate in the cytosol. Octaprenyl pyrophosphate synthase (EC 2.5.1.90), encoded by WP_035586348.1.
- 1,4-Dihydroxy-2-naphthoate + H+ + All-trans-Octaprenyl diphosphate -> 2-Demethylmenaquinol 8 + CO2 + Diphosphate in the cytosol. 1,4-dihydroxy-2-naphthoate octaprenyltransferase (EC 2.5.1.74), encoded by WP_035586985.1 and WP_035589233.1.
- 2-Demethylmenaquinol 8 + S-Adenosyl-L-methionine -> S-Adenosyl-L-homocysteine + H+ + Menaquinol 8 in the cytosol. S-adenosylmethione:2-demthylmenaquinole methyltransferase (menaquinone 8) (EC 2.1.1.163), encoded by WP_035588042.1 or WP_084675072.1.
- 4-Hydroxybenzoate + All-trans-Octaprenyl diphosphate -> 3-Octaprenyl-4-hydroxybenzoate + Diphosphate in the cytosol. Hydroxybenzoate octaprenyltransferase (EC 2.5.1.39), no gene assigned.
- 3-Octaprenyl-4-hydroxybenzoate + H+ -> 2-Octaprenylphenol + CO2 in the cytosol. Octaprenyl-hydroxybenzoate decarboxylase (EC 4.1.1.98), encoded by WP_035589149.1.
- 2-Octaprenylphenol + 0.5 O2 -> 2-Octaprenyl-6-hydroxyphenol in the cytosol. 2-Octaprenylphenol hydroxylase, encoded by WP_035586984.1.
- Farnesyl diphosphate + 8 Isopentenyl diphosphate -> 8 Diphosphate + Undecaprenyl diphosphate in the cytosol. Undecaprenyl diphosphate synthase (EC 2.5.1, 2.5.1.31, 2.5.1.), encoded by WP_035589222.1.
- H+ + 1-hydroxy-2-methyl-2-(E)-butenyl 4-diphosphate + NADH -> H2O + Isopentenyl diphosphate + NAD+ in the cytosol. 1-hydroxy-2-methyl-2-(E)-butenyl 4-diphosphate reductase (ipdp) (EC 1.17.1.2), encoded by WP_035588921.1 or WP_051904541.1.
- 1-deoxy-D-xylulose 5-phosphate + NAD+ + O-Phospho-4-hydroxy-L-threonine -> CO2 + H+ + 2 H2O + NADH + Pyridoxine 5'-phosphate + Phosphate in the cytosol. Pyridoxine 5'-phosphate synthase, encoded by WP_035587343.1 and WP_035588158.1.
- O2 + Pyridoxine 5'-phosphate -> Hydrogen peroxide + Pyridoxal 5'-phosphate in the cytosol. Pyridoxine 5'-phosphate oxidase (EC 1.4.3.5), no gene assigned.
- ATP + L-Cysteine + 1-deoxy-D-xylulose 5-phosphate + L-Tyrosine -> 4-Methyl-5-(2-phosphoethyl)-thiazole + L-Alanine + AMP + CO2 + H+ + H2O + Diphosphate + 4-Hydroxy-benzyl alcohol in the cytosol. Thiazole phosphate synthesis, no gene assigned.
- 2-Methyl-4-amino-5-hydroxymethylpyrimidine diphosphate + 4-Methyl-5-(2-phosphoethyl)-thiazole + H+ -> Diphosphate + Thiamin monophosphate in the cytosol. Thiamine-phosphate diphosphorylase (EC 2.5.1.3), encoded by WP_051904487.1.
- ATP + Thiamin monophosphate -> ADP + Thiamine diphosphate in the cytosol. Thiamine-phosphate kinase (EC 2.7.4.16), encoded by WP_084675041.1.
- 5-amino-1-(5-phospho-D-ribosyl)imidazole + H2O + NAD+ -> 4-Amino-2-methyl-5-phosphomethylpyrimidine + 2 Formate + 3 H+ + NADH in the cytosol. 4-amino-2-methyl-5-phosphomethylpyrimidine synthetase, encoded by WP_035588906.1.
- 4-Amino-2-methyl-5-phosphomethylpyrimidine + ATP -> 2-Methyl-4-amino-5-hydroxymethylpyrimidine diphosphate + ADP in the cytosol. Phosphomethylpyrimidine kinase (EC 2.7.4.7), no gene assigned.
- L-Aspartate + H+ -> Beta-Alanine + CO2 in the cytosol. Aspartate 1-decarboxylase (EC 4.1.1.15), encoded by WP_035586892.1 or WP_035587215.1.
- Beta-Alanine + ATP + (R)-Pantoate -> AMP + H+ + (R)-Pantothenate + Diphosphate in the cytosol. Pantothenate synthase (EC 6.3.2.1), encoded by WP_035586891.1.
- ATP + (R)-Pantothenate -> D-4'-Phosphopantothenate + ADP + H+ in the cytosol. Pantothenate kinase (EC 2.7.1.33), encoded by WP_035587964.1.
- D-4'-Phosphopantothenate + CTP + L-Cysteine -> N-((R)-4-Phosphopantothenoyl)-L-cysteine + CMP + H+ + Diphosphate in the cytosol. Phosphopantothenate-cysteine ligase (EC 6.3.2.5), encoded by WP_035589252.1.
- N-((R)-4-Phosphopantothenoyl)-L-cysteine + H+ -> CO2 + Pantetheine 4'-phosphate in the cytosol. Phosphopantothenoylcysteine decarboxylase (EC 4.1.1.36), encoded by WP_035589252.1.
- ATP + H+ + Pantetheine 4'-phosphate -> Dephospho-CoA + Diphosphate in the cytosol. Pantetheine-phosphate adenylyltransferase (EC 2.7.7.3), encoded by WP_035587657.1.
- ATP + Dephospho-CoA -> ADP + CoA + H+ in the cytosol. Dephospho-CoA kinase (EC 2.7.1.24), encoded by WP_035587256.1.
- L-Aspartate + Ubiquinone-8 -> H+ + Iminoaspartate + Ubiquinol-8 in the cytosol. L-aspartate oxidase, encoded by WP_035587231.1.
- Dihydroxyacetone phosphate + Iminoaspartate -> 2 H2O + Phosphate + Quinolinate in the cytosol. Quinolinate synthase (EC 2.5.1.72), encoded by WP_035589134.1.
- 2 H+ + 5-Phospho-alpha-D-ribose 1-diphosphate + Quinolinate -> CO2 + Nicotinate D-ribonucleotide + Diphosphate in the cytosol. Nicotinate-nucleotide diphosphorylase (carboxylating) (EC 2.4.2.19), encoded by WP_035589131.1.
- L-Aspartate + Menaquinone 8 -> H+ + Iminoaspartate + Menaquinol 8 in the cytosol. L-aspartate oxidase, encoded by WP_035587231.1.
- L-Aspartate + Fumarate -> H+ + Iminoaspartate + Succinate in the cytosol. L-aspartate oxidase (EC 1.5.99), encoded by WP_035587231.1.
- L-Aspartate + O2 -> H+ + Hydrogen peroxide + Iminoaspartate in the cytosol. L-aspartate oxidase (EC 1.4.3.16), encoded by WP_035587231.1.
- GTP + H2O -> Cyclic pyranopterin monophosphate + Diphosphate in the cytosol. Cyclic pyranopterin monophosphate synthase (EC 4.1.99.18), encoded by (WP_035588855.1 and WP_035588857.1) or (WP_035588857.1 and WP_035589415.1).
- Cyclic pyranopterin monophosphate + Cu2+ + 2 MoaD Protein with thiocarboxylate -> 5 H+ + 2 MoaD Protein with carboxylate + Molybdopterin in the cytosol. Molybdopterin synthase, no gene assigned.
- ATP + H+ + MoaD Protein with carboxylate -> MoaD Protein with bound AMP + Diphosphate in the cytosol. Molybdopterin synthase sulfurylase, no gene assigned.
- IscS with bound sulfur + MoaD Protein with bound AMP + NADH -> AMP + IscS sulfur acceptor protein + MoaD Protein with thiocarboxylate + NAD+ in the cytosol. MoaD sulfuration (nadh, assumed), no gene assigned.
- L-Cysteine + IscS sulfur acceptor protein -> L-Alanine + IscS with bound sulfur in the cytosol. ISC Cysteine desulfuration, encoded by WP_035589791.1.
- ATP + H+ + Molybdopterin -> Adenylated molybdopterin + Diphosphate in the cytosol. Molybdopterin adenylyltransferase (EC 2.7.7.75), encoded by WP_035589481.1.
- Molybdenum cofactor + Adenylated molybdopterin -> AMP + Bis-molybdenum cofactor + Cu2+ in the cytosol. Bis-molybdenum cofactor synthase, encoded by WP_035588630.1 or WP_035589315.1.
- Bis-molybdenum cofactor + GTP + H+ -> Bis-molybdopterin mono-guanine dinucleotide + Diphosphate in the cytosol. Bis-molybdopterin guanine dinucleotide synthase (single GDP), encoded by WP_035588441.1 or WP_035588849.1.
- Bis-molybdopterin mono-guanine dinucleotide + GTP + H+ -> Bis-molybdopterin guanine dinucleotide + Diphosphate in the cytosol. Bis-molybdopterin guanine dinucleotide synthase, encoded by WP_035588441.1 or WP_035588849.1.
- 2 H+ + Molybdate + Adenylated molybdopterin -> AMP + Cu2+ + H2O + Molybdenum cofactor in the cytosol. Molybdenum cofactor synthase, encoded by WP_035588630.1 or WP_035589315.1.
- D-Ribulose 5-phosphate -> 3,4-dihydroxy-2-butanone 4-phosphate + Formate + H+ in the cytosol. 3,4-Dihydroxy-2-butanone-4-phosphate synthase (EC 4.1.99.12), encoded by WP_035589568.1.
- 4-(1-D-Ribitylamino)-5-aminouracil + 3,4-dihydroxy-2-butanone 4-phosphate -> 6,7-Dimethyl-8-(1-D-ribityl)lumazine + 2 H2O + Phosphate in the cytosol. Riboflavin synthase (EC 2.5.1.78), encoded by WP_035589566.1 or WP_035589570.1 or (WP_035589566.1 and WP_035589570.1).
- 2 6,7-Dimethyl-8-(1-D-ribityl)lumazine -> 4-(1-D-Ribitylamino)-5-aminouracil + Riboflavin in the cytosol. Riboflavin synthase (EC 2.5.1.9), encoded by WP_035589570.1 or (WP_035589566.1 and WP_035589570.1).
- ATP + Riboflavin -> ADP + FMN + H+ in the cytosol. Riboflavin kinase (EC 2.7.1.26), encoded by WP_035589151.1.
- ATP + FMN + H+ -> FAD + Diphosphate in the cytosol. FMN adenylyltransferase (EC 2.7.7.2), encoded by WP_035589151.1.
- FMN + H+ + NADH -> Reduced FMN + NAD+ in the cytosol. FMN reductase (EC 1.5.1.42), encoded by WP_051904341.1.
- D-Erythrose 4-phosphate + H2O + NAD+ <-> 4-Phospho-D-erythronate + 2 H+ + NADH in the cytosol. Erythrose 4-phosphate dehydrogenase (EC 1.2.1.72), encoded by WP_035587408.1.
- 4-Phospho-D-erythronate + NAD+ <-> H+ + NADH + 2-Oxo-3-hydroxy-4-phosphobutanoate in the cytosol. Erythronate 4-phosphate (4per) dehydrogenase (EC 1.1.1.290), no gene assigned.
- L-Glutamate + 2-Oxo-3-hydroxy-4-phosphobutanoate <-> 2-Oxoglutarate + O-Phospho-4-hydroxy-L-threonine in the cytosol. O-Phospho-4-hydroxy-L-threonine:2-oxoglutarate aminotransferase (EC 2.6.1.52), no gene assigned.
- ATP + GDP -> AMP + H+ + Guanosine 3',5'-bis(diphosphate) in the cytosol. GDP diphosphokinase (EC 2.7.6.5), encoded by WP_051904355.1.
- H2O + Guanosine 3',5'-bis(diphosphate) -> GDP + Diphosphate in the cytosol. Guanosine-3',5'-bis(diphosphate) 3'-diphosphatase (EC 3.1.7.2), encoded by WP_035586921.1.
- GTP + H2O -> 2-Amino-4-hydroxy-6-(erythro-1,2,3-trihydroxypropyl)dihydropteridine triphosphate + Formate + H+ in the cytosol. GTP cyclohydrolase I (EC 3.5.4.16), encoded by WP_035587463.1 or WP_035587668.1.
- 2-Amino-4-hydroxy-6-(erythro-1,2,3-trihydroxypropyl)dihydropteridine triphosphate + H2O -> Dihydroneopterin monophosphate + H+ + Diphosphate in the cytosol. Dihydroneopterin triphosphate pyrophosphatase (EC 3.6.1.67), no gene assigned.
- Dihydroneopterin monophosphate + H2O -> Dihydroneopterin + Phosphate in the cytosol. Dihydroneopterin monophosphate dephosphorylase (EC 3.6.1.-), encoded by WP_051904479.1.
- Dihydroneopterin <-> 6-hydroxymethyl dihydropterin + Glycolaldehyde in the cytosol. Dihydroneopterin aldolase reversible (EC 4.1.2.25), encoded by WP_035587077.1.
- 6-hydroxymethyl dihydropterin + ATP -> 6-hydroxymethyl-dihydropterin pyrophosphate + AMP + H+ in the cytosol. 6-hydroxymethyl-dihydropterin pyrophosphokinase (EC 2.7.6.3), encoded by WP_051904343.1.
- GTP + 3 H2O -> 2,5-Diamino-6-(ribosylamino)-4-(3H)-pyrimidinone 5'-phosphate + Formate + 2 H+ + Diphosphate in the cytosol. GTP cyclohydrolase II (25drapp) (EC 3.5.4.25), encoded by WP_035589568.1.
- 2,5-Diamino-6-(ribosylamino)-4-(3H)-pyrimidinone 5'-phosphate + H+ + H2O -> 5-Amino-6-(5'-phosphoribosylamino)uracil + Ammonium in the cytosol. Diaminohydroxyphosphoribosylaminopryrimidine deaminase (25drapp) (EC 3.5.4.26), encoded by WP_051904534.1.
- 5-Amino-6-(5'-phosphoribosylamino)uracil + H+ + NADPH -> 5-Amino-6-(5'-phosphoribitylamino)uracil + NADP+ in the cytosol. 5-amino-6-(5-phosphoribosylamino)uracil reductase (EC 1.1.1.193), encoded by WP_051904534.1 or (WP_035589566.1 and WP_035589570.1).
- 5-Amino-6-(5'-phosphoribitylamino)uracil + H2O -> 4-(1-D-Ribitylamino)-5-aminouracil + Phosphate in the cytosol. Pyrimidine phosphatase (EC 3.1.3.-), encoded by WP_035589566.1 and WP_035589570.1.
- ATP + GTP -> AMP + Guanosine 3'-diphosphate 5'-triphosphate + H+ in the cytosol. GTP diphosphokinase (EC 2.7.6.5), encoded by WP_051904355.1.
- Guanosine 3'-diphosphate 5'-triphosphate + H2O -> GTP + Diphosphate in the cytosol. Guanosine 3'-diphosphate 5'-triphosphate 3'-diphosphatase (EC 3.1.7.2), encoded by WP_035586921.1.
- 3-Methyl-2-oxobutanoate + H2O + 5,10-Methylenetetrahydrofolate -> 2-Dehydropantoate + 5,6,7,8-Tetrahydrofolate in the cytosol. 3-methyl-2-oxobutanoate hydroxymethyltransferase (EC 2.1.2.11), encoded by WP_035586889.1.
- 2-Dehydropantoate + H+ + NADPH -> NADP+ + (R)-Pantoate in the cytosol. 2-dehydropantoate 2-reductase (EC 1.1.1.169), encoded by WP_035586896.1 or WP_035586958.1 or WP_035587093.1.
- H2O + NAD+ -> AMP + 2 H+ + NMN in the cytosol. NAD diphosphatase (EC 3.6.1.9), encoded by WP_035587809.1.
- ATP + H+ + NMN -> NAD+ + Diphosphate in the cytosol. Nicotinamide-nucleotide adenylyltransferase (EC 2.7.7.18), encoded by WP_035586871.1.
- ATP + NAD+ -> ADP + H+ + NADP+ in the cytosol. NAD kinase (EC 2.7.1.23), encoded by WP_035587695.1.
- ATP + Deamino-NAD+ + Ammonium -> AMP + H+ + NAD+ + Diphosphate in the cytosol. NAD synthase (nh3) (EC 6.3.1.5), encoded by WP_035589128.1 and WP_035589129.1.
- H2O + Nicotinamide -> Nicotinate + Ammonium in the cytosol. Nicotinamidase (EC 3.5.1.19), encoded by WP_035587446.1.
- ATP + H2O + Nicotinate + 5-Phospho-alpha-D-ribose 1-diphosphate -> ADP + Nicotinate D-ribonucleotide + Phosphate + Diphosphate in the cytosol. Nicotinic acid mononucleotide pyrophosphorylase (EC 6.3.4.21), encoded by WP_035587445.1.
- Coproporphyrinogen III + 2 H+ + O2 -> 2 CO2 + 2 H2O + Protoporphyrinogen IX in the cytosol. Coproporphyrinogen oxidase (O2 required) (EC 1.3.3.3), encoded by WP_084675082.1.
- 1.5 O2 + Protoporphyrinogen IX -> 3 H2O + Protoporphyrin in the cytosol. Protoporphyrinogen oxidase (aerobic) (EC 1.3.3.4), encoded by WP_035589277.1.
- Fe2+ + Protoporphyrin -> 2 H+ + Protoheme in the cytosol. Ferrochelatase (EC 4.99.1.1), encoded by WP_035589008.1.
- L-Glutamate 1-semialdehyde <-> 5-Amino-4-oxopentanoate in the cytosol. Glutamate-1-semialdehyde aminotransferase (EC 5.4.3.8), encoded by WP_035588522.1.
- 2 5-Amino-4-oxopentanoate -> H+ + 2 H2O + Porphobilinogen in the cytosol. Porphobilinogen synthase (EC 4.2.1.24), encoded by WP_035587597.1.
- H2O + 4 Porphobilinogen -> Hydroxymethylbilane + 4 Ammonium in the cytosol. Hydroxymethylbilane synthase (EC 4.3.1.8), encoded by WP_051904309.1.
- Hydroxymethylbilane -> H2O + Uroporphyrinogen III in the cytosol. Uroporphyrinogen-III synthase (EC 4.2.1.75), encoded by WP_035586343.1.
- 2 S-Adenosyl-L-methionine + Uroporphyrinogen III -> 2 S-Adenosyl-L-homocysteine + Dihydrosirohydrochlorin + H+ in the cytosol. Uroporphyrinogen methyltransferase (EC 2.1.1.107), encoded by WP_035586343.1 or WP_051904364.1 or WP_051904465.1.
- Dihydrosirohydrochlorin + NAD+ -> H+ + NADH + Sirohydrochlorin in the cytosol. Sirohydrochlorin dehydrogenase (NAD) (EC 1.3.1.76), encoded by WP_051904364.1 or WP_051904465.1.
- Fe2+ + Sirohydrochlorin -> 3 H+ + Siroheme in the cytosol. Sirohydrochlorin ferrochelatase (EC 4.99.1.4), encoded by WP_051904364.1 or WP_051904465.1.
- Dihydrosirohydrochlorin + NAD+ -> H+ + NADH + Sirohydrochlorin 2 in the cytosol. SHCHD3, encoded by WP_051904465.1.
- 4 H+ + Uroporphyrinogen III -> 4 CO2 + Coproporphyrinogen III in the cytosol. Uroporphyrinogen decarboxylase (uroporphyrinogen III) (EC 4.1.1.37), encoded by WP_084675112.1.
- L-Glutamyl-tRNA(Glu) + H+ + NADPH -> L-Glutamate 1-semialdehyde + NADP+ + TRNA (Glu) in the cytosol. Glutamyl-tRNA reductase (EC 1.2.1.70), encoded by WP_035586346.1.
- ATP + L-Glutamate + TRNA (Glu) -> AMP + L-Glutamyl-tRNA(Glu) + Diphosphate in the cytosol. Glutamyl-tRNA synthetase (EC 6.1.1.24), encoded by WP_035586800.1.

Genes: WP_051904307.1, WP_035588042.1, WP_084675072.1, WP_035588906.1, WP_051904534.1, WP_035589566.1, WP_035589570.1, WP_035586892.1, WP_035587215.1, WP_035587231.1, WP_035588630.1, WP_035589315.1, WP_035588441.1, WP_035588849.1, WP_051904481.1, WP_035588855.1, WP_035588857.1, WP_035589415.1, WP_084675082.1, WP_035589568.1, WP_035588162.1, WP_084675037.1, WP_035586985.1, WP_035589233.1, WP_035587077.1, WP_035586348.1, WP_035587291.1, WP_035588921.1, WP_051904541.1, WP_051904479.1, WP_035587256.1, WP_035586896.1, WP_035586958.1, WP_035587093.1, WP_035589224.1, WP_035587744.1, WP_035587408.1, WP_035589008.1, WP_035589151.1, WP_051904341.1, WP_035588522.1, WP_051904355.1, WP_035586921.1, WP_035586346.1, WP_035586800.1, WP_035587463.1, WP_035587668.1, WP_051904309.1, WP_051904343.1, WP_035589791.1, WP_035589357.1, WP_035588367.1, WP_035588364.1, WP_035586889.1, WP_035589481.1, WP_035587809.1, WP_035587695.1, WP_035589128.1, WP_035589129.1, WP_035587445.1, WP_035586871.1, WP_035587446.1, WP_035589131.1, WP_035589149.1, WP_035586984.1, WP_035586891.1, WP_035587343.1, WP_035588158.1, WP_035587964.1, WP_035587597.1, WP_035589252.1, WP_035589277.1, WP_035587657.1, WP_035589134.1, WP_051904364.1, WP_051904465.1, WP_084675041.1, WP_051904487.1, WP_035589222.1, WP_035586343.1, WP_084675112.1

Subsystem: Cofactor and Prosthetic Group Biosynthesis